Protein translocation > mitochondrion > inner mitochondrion membrane TIM translocation system
Marchantia polymorpha, MapMan bin assignment (MapMan store resource 538)

Identifier: 23.2.2
Parent bin: Protein translocation > mitochondrion
Child terms with annotated genes: Protein translocation > mitochondrion > inner mitochondrion membrane TIM translocation system > channel-forming component Tim23 (1); Protein translocation > mitochondrion > inner mitochondrion membrane TIM translocation system > channel-forming component Tim17 (1); Protein translocation > mitochondrion > inner mitochondrion membrane TIM translocation system > regulatory channel opening component Tim50 (1); Protein translocation > mitochondrion > inner mitochondrion membrane TIM translocation system > regulatory pre-protein sorting component Tim21 (1); Protein translocation > mitochondrion > inner mitochondrion membrane TIM translocation system > dual-localized regulatory component PRAT3/B14.7 (1); Protein translocation > mitochondrion > inner mitochondrion membrane TIM translocation system > accessory PAM module (5)

Protein translocation > mitochondrion > inner mitochondrion membrane TIM translocation system > channel-forming component Tim23 (1):
mapoly0009s0068

Protein translocation > mitochondrion > inner mitochondrion membrane TIM translocation system > channel-forming component Tim17 (1):
mapoly0028s0095

Protein translocation > mitochondrion > inner mitochondrion membrane TIM translocation system > regulatory channel opening component Tim50 (1):
- mapoly0016s0061

Protein translocation > mitochondrion > inner mitochondrion membrane TIM translocation system > regulatory pre-protein sorting component Tim21 (1):
- mapoly0168s0006

Protein translocation > mitochondrion > inner mitochondrion membrane TIM translocation system > dual-localized regulatory component PRAT3/B14.7 (1):
mapoly0011s0060

Protein translocation > mitochondrion > inner mitochondrion membrane TIM translocation system > accessory PAM module (5):
- mapoly0013s0060
- mapoly0034s0032
- mapoly0070s0010
- mapoly0085s0088
- mapoly0226s0002
